Organism: Erigeron canadensis
Source: MapMan bin assignment (PLAZA 5.0)

Genes assigned to this bin (4):
ECA233G5196, ECA233G4790, ECA240G2103, ECA236G1579

MapMan bin: RNA biosynthesis > RNA polymerase II-dependent transcription > transcription co-activation > MEDIATOR complex > tail module > component MED15
Identifier: 15.3.4.4.3.5
Parent bin: RNA biosynthesis > RNA polymerase II-dependent transcription > transcription co-activation > MEDIATOR complex > tail module
